EMBL GEMs Fuerstia marisgermanicae NH11: Amino acids and related molecules
Organism: Fuerstia marisgermanicae NH11
12 reactions and 8 genes.
The model file names no subsystems; reactions are grouped by the subsystem or pathway that their identifiers have in BiGG, VMH, KEGG or MetaCyc, so a group may be only a fragment of its pathway.

1. Tetrahydrodipicolinate acetyltransferase (APATi), EC 2.3.1.-, 2.3.1.89
   Acetyl-CoA + H2O + 2,3,4,5-Tetrahydrodipicolinate => CoA + N Acetyl L 2 amino 6 oxopimelate  (cytosol)
   Genes: WP_077025861.1

2. Acetyl L L diaminopimelate aminotransferase (APTA1i)
   L-Glutamate + N Acetyl L 2 amino 6 oxopimelate => 2-Oxoglutarate + N6 Acetyl LL 2 6 diaminopimelate  (cytosol)
   Genes: WP_077027756.1

3. N6 acetyl LL 2 6 diaminoheptanedioate amidohydrolase (ADPDA)
   H2O + N6 Acetyl LL 2 6 diaminopimelate <=> LL-2,6-Diaminoheptanedioate + Acetate  (cytosol)
   Genes: WP_077027931.1

4. Dihydroxy acid dehydratase  2 3 dihydroxy 3 methylpentanoate (DHAD3)
   (R)-2,3-Dihydroxy-3-methylpentanoate => H2O + R 2 Oxo 3 methylpentanoate  (cytosol)
   Genes: WP_077024089.1

5. Isoleucine dehydrogenase (ILEDHr), EC 1.4.1.20, 1.4.1.9
   H2O + L-Isoleucine + NAD+ <=> H+ + NADH + Ammonium + R 2 Oxo 3 methylpentanoate  (cytosol)

6. Imidazoleglycerol phosphate dehydratase (IGPDH_1), EC 4.2.1.19
   D-erythro-1-(Imidazol-4-yl)glycerol 3-phosphate + H+ => H2O + 3-(Imidazol-4-yl)-2-oxopropyl phosphate  (cytosol)
   Genes: WP_077028385.1

7. Ornithine carbamoyltransferase (OCBT_1), EC 2.1.3.3
   Carbamoyl phosphate + L Ornithine <=> L-Citrulline + H+ + Phosphate  (cytosol)
   Genes: WP_077026005.1

8. 5 deoxyribos 5 ylhomocysteinase (RHCYS), EC 4.4.1.21
   H2O + S-Ribosyl-L-homocysteine => L-Homocysteine + D-Ribose  (cytosol)

9. O succinylhomoserine lyase  methanethiol (SHSL3), EC 4.2.99.9
   O-Succinyl-L-homoserine + Methanethiol => H+ + L-Methionine + Succinate  (cytosol)

10. L methionine S oxide reductase  H2O2 (METSR_S2)
   Hydrogen peroxide + L-Methionine => H2O + L Methionine S oxide  (cytosol)
   Genes: WP_099091892.1

11. L methionine S oxide reductase  trdrd (METSR_S1), EC 1.8.4.13, 1.8.4.14
   Reduced thioredoxin + L Methionine S oxide => H2O + L-Methionine + Oxidized thioredoxin  (cytosol)
   Genes: WP_099091892.1

12. Tryptophanase  L cysteine (TRPAS1), EC 4.4.1.1, 4.4.1.28, 4.4.1.8
   L-Cysteine + H2O => H+ + Hydrogen sulfide + Ammonium + Pyruvate  (cytosol)
   Genes: WP_077026089.1